A KEGG organism pathway
Organism: Streptomyces alfalfae (Prokaryotes > Bacteria > Actinomycetota > Streptomyces)
Projected from a reference pathway through KEGG orthologs, so not all of it need apply to this organism.

[Interactions and regulation (reference wiring, genes placed by orthology)]
* A7J05_11940 [MMAB] activates Cob(II)alamin by binding.
* Cobamide coenzyme activates A7J05_32005 [MUT]/A7J05_32010 [MUT].
* Cobamide coenzyme binds A7J05_11845 [MMAA]/A7J05_32000 [MMAA].
* A7J05_11845 [MMAA]/A7J05_32000 [MMAA] binds A7J05_32005 [MUT]/A7J05_32010 [MUT].

[Genes]
* A7J05_11940: ATP:cob(I)alamin adenosyltransferase [K00798; EC 2.5.1.17]
* A7J05_11845: transporter [K07588; EC 3.6.5.-]
* A7J05_32000: ATPase/protein kinase [K07588; EC 3.6.5.-]
* A7J05_32005: methylmalonyl-CoA mutase [K01847; EC 5.4.99.2]
* A7J05_32010: methylmalonyl-CoA mutase [K01847; EC 5.4.99.2]
* A7J05_28770: methionine synthase [K00548; EC 2.1.1.13]

The pathway described above: Cobalamin transport and metabolism - Streptomyces alfalfae
KEGG pathway ssia04980
Class: Organismal Systems > Digestive system
